KBase model GCF_001188915.1: Riboflavin metabolism
Organism: Staphylococcus schleiferi
9 reactions and 5 genes.
The model file names no subsystems; reactions are grouped by the subsystem or pathway that their identifiers have in BiGG, VMH, KEGG or MetaCyc, so a group may be only a fragment of its pathway.

- D-Ribulose5-phosphate => Formate + H+ + 3-4-dihydroxy-2-butanone4-phosphate in the cytosol. D-ribulose 5-phosphate formate-lyase (L-3,4-dihydroxybutan-2-one 4-phosphate-forming) (EC 4.1.99.12), encoded by RN70_RS05195.
- 4--1-D-Ribitylamino-5-aminouracil + 3-4-dihydroxy-2-butanone4-phosphate <=> 2 H2O + Phosphate + H+ + 6-7-Dimethyl-8--1-D-ribityllumazine in the cytosol. 5-amino-6-(D-ribitylamino)uracil butanedionetransferase (EC 2.5.1.78), encoded by RN70_RS05200.
- H+ + 2 6-7-Dimethyl-8--1-D-ribityllumazine => Riboflavin + 4--1-D-Ribitylamino-5-aminouracil in the cytosol. 6,7-Dimethyl-8-(1-D-ribityl)lumazine:6,7-dimethyl-8-(1-D-ribityl)lumazine 2,3-butanediyltransferase (EC 2.5.1.9), encoded by RN70_RS05190.
- ATP + Riboflavin <=> ADP + FMN + H+ in the cytosol. ATP:riboflavin 5'-phosphotransferase (EC 2.7.1.26), encoded by RN70_RS07885.
- ATP + FMN => PPi + FAD in the cytosol. ATP:FMN adenylyltransferase (EC 2.7.7.2), encoded by RN70_RS07885.
- 3 H2O + GTP => PPi + Formate + 3 H+ + 2,5-Diamino-6-(5'-phosphoribosylamino)-4-pyrimidineone in the cytosol. GTP 7,8-8,9-dihydrolase (diphosphate-forming) (EC 3.5.4.25), encoded by RN70_RS05195.
- H2O + H+ + 2,5-Diamino-6-(5'-phosphoribosylamino)-4-pyrimidineone => NH3 + 5-Amino-6--5-phosphoribosylaminouracil in the cytosol. 2,5-Diamino-6-hydroxy-4-(5-phosphoribosylamino)-pyrimidine 2-aminohydrolase (EC 3.5.4.26), encoded by RN70_RS05185.
- NADP + 5-Amino-6--5-phosphoribitylaminouracil <=> NADPH + H+ + 5-Amino-6--5-phosphoribosylaminouracil in the cytosol. 5-amino-6-(5-phosphoribitylamino)uracil:NADP+ 1'-oxidoreductase (EC 1.1.1.193), encoded by RN70_RS05185.
- H2O + 5-Amino-6--5-phosphoribitylaminouracil => Phosphate + 4--1-D-Ribitylamino-5-aminouracil in the cytosol. pyrimidine phosphatase (EC 3.1.3.-, 3.1.3.104), no gene assigned.

Genes: RN70_RS05195, RN70_RS07885, RN70_RS05200, RN70_RS05190, RN70_RS05185